# RNA biosynthesis > RNA polymerase II-dependent transcription > RNA polymerase-II phosphorylation/dephosphorylation

Organism: Glycine max
Source: MapMan bin assignment (PLAZA 5.0)

RNA biosynthesis > RNA polymerase II-dependent transcription > RNA polymerase-II phosphorylation/dephosphorylation > CTDK-I protein kinase complex (8):
- LOC100793565 (cyclin-dependent kinase C-2)
- LOC100780279 (cyclin-T1-3)
- LOC100780860 (cyclin-dependent kinase C-2)
- LOC100808446 (cyclin-T1-5)
- LOC100802312 (cyclin-T1-3)
- LOC100803349 (cyclin-T1-3)
- LOC100795971 (cyclin-dependent kinase C-2)
- LOC100791516 (cyclin-T1-3)

RNA biosynthesis > RNA polymerase II-dependent transcription > RNA polymerase-II phosphorylation/dephosphorylation > group-I phosphatase (6):
LOC100789209, LOC100814542, LOC100819722, LOC100811605, LOC100777842, LOC100816525

RNA biosynthesis > RNA polymerase II-dependent transcription > RNA polymerase-II phosphorylation/dephosphorylation > group-II phosphatase (2):
LOC100800381, LOC100785033

RNA biosynthesis > RNA polymerase II-dependent transcription > RNA polymerase-II phosphorylation/dephosphorylation > group-III phosphatase (6):
LOC100786602, LOC100798665, LOC100799803, LOC100804307, LOC100810756, LOC100813300

Identifier: 15.3.2
Parent bin: RNA biosynthesis > RNA polymerase II-dependent transcription
Child terms with annotated genes: RNA biosynthesis > RNA polymerase II-dependent transcription > RNA polymerase-II phosphorylation/dephosphorylation > CTDK-I protein kinase complex (8); RNA biosynthesis > RNA polymerase II-dependent transcription > RNA polymerase-II phosphorylation/dephosphorylation > group-I phosphatase (6); RNA biosynthesis > RNA polymerase II-dependent transcription > RNA polymerase-II phosphorylation/dephosphorylation > group-II phosphatase (2); RNA biosynthesis > RNA polymerase II-dependent transcription > RNA polymerase-II phosphorylation/dephosphorylation > group-III phosphatase (6)
